A KEGG organism pathway
Organism: Pseudomonas lijiangensis (Prokaryotes > Bacteria > other Gammaproteobacteria > Pseudomonas)
Derived from the reference map by orthology, which does not show that the pathway is active here.

Reaction sequence 1:
(1) D-Glucose 1-phosphate => dTDP-glucose. dTTP + D-Glucose 1-phosphate <=> Diphosphate + dTDP-glucose (R02328, EC 2.7.7.24). Catalysed by glucose-1-phosphate thymidylyltransferase: rfbA (KQP88_24260), rfbA (KQP88_04185).
(2) dTDP-glucose => dTDP-4-oxo-6-deoxy-D-glucose. dTDP-glucose <=> dTDP-4-oxo-6-deoxy-D-glucose + H2O (R06513, EC 4.2.1.46). Catalysed by dTDP-glucose 4,6-dehydratase: rfbB (KQP88_24255), rfbB (KQP88_04195).
(3) dTDP-4-oxo-6-deoxy-D-glucose <=> dTDP-4-dehydro-beta-L-rhamnose (R06514, EC 5.1.3.13). Catalysed by dTDP-4-dehydrorhamnose 3,5-epimerase: rfbC (KQP88_24265).
(4) dTDP-4-dehydro-beta-L-rhamnose => dTDP-L-rhamnose. dTDP-L-rhamnose + NADP+ <=> dTDP-4-dehydro-beta-L-rhamnose + NADPH + H+ (R02777, EC 1.1.1.133). Catalysed by dTDP-4-dehydrorhamnose reductase: rfbD (KQP88_04190), KQP88_21670.

Further reactions:
* D-Glucose 1-phosphate <=> D-Glucose 6-phosphate (R08639, EC 5.4.2.2). Catalysed by phosphoglucomutase: pgm (KQP88_13520); phosphomannomutase / phosphoglucomutase: KQP88_00725.
* 1D-myo-Inositol 3-phosphate => myo-Inositol. 1D-myo-Inositol 3-phosphate + H2O <=> myo-Inositol + Orthophosphate (R01187, EC 3.1.3.25). Catalysed by myo-inositol-1(or 4)-monophosphatase: KQP88_05455.
* myo-Inositol => 2,4,6/3,5-Pentahydroxycyclohexanone. myo-Inositol + NAD+ <=> 2,4,6/3,5-Pentahydroxycyclohexanone + NADH + H+ (R01183, EC 1.1.1.18). Catalysed by myo-inositol 2-dehydrogenase / D-chiro-inositol 1-dehydrogenase: KQP88_08400, KQP88_12945.
* D-Glucose => D-Glucose 6-phosphate. ATP + D-Glucose <=> ADP + D-Glucose 6-phosphate (R00299, EC 2.7.1.2). Catalysed by glucokinase: KQP88_05070.

The pathway described above: Streptomycin biosynthesis - Pseudomonas lijiangensis
KEGG pathway plij00521
Class: Metabolism > Biosynthesis of other secondary metabolites

Modules complete in this genome:
* dTDP-L-Rha biosynthesis, Glc-1P => dTDP-L-Rha (M00793)
